Pyridoxal 5'-phosphate salvage in Rhodovulum marinum

Class: Cofactor metabolism. Proteins placed by automatic annotation (unreviewed entries).

Sub-pathway: pyridoxal 5'-phosphate from pyridoxine 5'-phosphate
Step 1 of 1: pyridoxal 5'-phosphate synthase (EC 1.4.3.5). Genes: pdxH (EV662_103169, A0A4R2Q0X8)
  pyridoxine 5'-phosphate + O2 = pyridoxal 5'-phosphate + H2O2 [RHEA:15149]
  pyridoxamine 5'-phosphate + O2 + H2O = pyridoxal 5'-phosphate + H2O2 + NH4(+) [RHEA:15817]
